Organism: Oropetium thomaeum
Source: PlantRegMap (part 1 of 2)
Method: promoter scan with the factor's binding motif, no further support

Genes with the motif in their promoter (1524):
Oropetium_20150105_00007, Oropetium_20150105_00031, Oropetium_20150105_00035, Oropetium_20150105_00036, Oropetium_20150105_00065, Oropetium_20150105_00068, Oropetium_20150105_00091, Oropetium_20150105_00093, Oropetium_20150105_00095, Oropetium_20150105_00151, Oropetium_20150105_00175, Oropetium_20150105_00176, Oropetium_20150105_00205, Oropetium_20150105_00218, Oropetium_20150105_00232, Oropetium_20150105_00279, Oropetium_20150105_00303, Oropetium_20150105_00313, Oropetium_20150105_00323, Oropetium_20150105_00341, Oropetium_20150105_00342, Oropetium_20150105_00344, Oropetium_20150105_00353, Oropetium_20150105_00355, Oropetium_20150105_00410,
Oropetium_20150105_00413, Oropetium_20150105_00424, Oropetium_20150105_00475, Oropetium_20150105_00484, Oropetium_20150105_00513, Oropetium_20150105_00535, Oropetium_20150105_00559, Oropetium_20150105_00611, Oropetium_20150105_00619, Oropetium_20150105_00622, Oropetium_20150105_00705, Oropetium_20150105_00712, Oropetium_20150105_00721, Oropetium_20150105_00731, Oropetium_20150105_00773, Oropetium_20150105_00833, Oropetium_20150105_00848, Oropetium_20150105_00856, Oropetium_20150105_00859, Oropetium_20150105_00864, Oropetium_20150105_00897, Oropetium_20150105_00974, Oropetium_20150105_01056, Oropetium_20150105_01077, Oropetium_20150105_01093,
Oropetium_20150105_01110, Oropetium_20150105_01189, Oropetium_20150105_01193, Oropetium_20150105_01220, Oropetium_20150105_01256, Oropetium_20150105_01272, Oropetium_20150105_01273, Oropetium_20150105_01345, Oropetium_20150105_01346, Oropetium_20150105_01347, Oropetium_20150105_01441, Oropetium_20150105_01513, Oropetium_20150105_01537, Oropetium_20150105_01592, Oropetium_20150105_01596, Oropetium_20150105_01601, Oropetium_20150105_01613, Oropetium_20150105_01635, Oropetium_20150105_01650, Oropetium_20150105_01678, Oropetium_20150105_01688, Oropetium_20150105_01704, Oropetium_20150105_01726, Oropetium_20150105_01775, Oropetium_20150105_01796,
Oropetium_20150105_01797, Oropetium_20150105_01818, Oropetium_20150105_01858, Oropetium_20150105_01881, Oropetium_20150105_01935, Oropetium_20150105_01947, Oropetium_20150105_01948, Oropetium_20150105_01996, Oropetium_20150105_02000, Oropetium_20150105_02030, Oropetium_20150105_02090, Oropetium_20150105_02091, Oropetium_20150105_02106, Oropetium_20150105_02124, Oropetium_20150105_02129, Oropetium_20150105_02172, Oropetium_20150105_02241, Oropetium_20150105_02248, Oropetium_20150105_02261, Oropetium_20150105_02262, Oropetium_20150105_02288, Oropetium_20150105_02315, Oropetium_20150105_02353, Oropetium_20150105_02355, Oropetium_20150105_02361,
Oropetium_20150105_02386, Oropetium_20150105_02392, Oropetium_20150105_02403, Oropetium_20150105_02406, Oropetium_20150105_02408, Oropetium_20150105_02446, Oropetium_20150105_02460, Oropetium_20150105_02505, Oropetium_20150105_02558, Oropetium_20150105_02576, Oropetium_20150105_02581, Oropetium_20150105_02645, Oropetium_20150105_02665, Oropetium_20150105_02672, Oropetium_20150105_02679, Oropetium_20150105_02701, Oropetium_20150105_02765, Oropetium_20150105_02783, Oropetium_20150105_02803, Oropetium_20150105_02818, Oropetium_20150105_02880, Oropetium_20150105_02923, Oropetium_20150105_02926, Oropetium_20150105_02949, Oropetium_20150105_02959,
Oropetium_20150105_02963, Oropetium_20150105_02966, Oropetium_20150105_02975, Oropetium_20150105_03018, Oropetium_20150105_03031, Oropetium_20150105_03036, Oropetium_20150105_03041, Oropetium_20150105_03052, Oropetium_20150105_03083, Oropetium_20150105_03089, Oropetium_20150105_03095, Oropetium_20150105_03108, Oropetium_20150105_03110, Oropetium_20150105_03112, Oropetium_20150105_03114, Oropetium_20150105_03121, Oropetium_20150105_03133, Oropetium_20150105_03137, Oropetium_20150105_03138, Oropetium_20150105_03147, Oropetium_20150105_03149, Oropetium_20150105_03167, Oropetium_20150105_03169, Oropetium_20150105_03191, Oropetium_20150105_03203,
Oropetium_20150105_03204, Oropetium_20150105_03220, Oropetium_20150105_03232, Oropetium_20150105_03243, Oropetium_20150105_03285, Oropetium_20150105_03286, Oropetium_20150105_03308, Oropetium_20150105_03332, Oropetium_20150105_03352, Oropetium_20150105_03356, Oropetium_20150105_03364, Oropetium_20150105_03371, Oropetium_20150105_03375, Oropetium_20150105_03377, Oropetium_20150105_03381, Oropetium_20150105_03382, Oropetium_20150105_03399, Oropetium_20150105_03414, Oropetium_20150105_03458, Oropetium_20150105_03516, Oropetium_20150105_03524, Oropetium_20150105_03600, Oropetium_20150105_03683, Oropetium_20150105_03730, Oropetium_20150105_03731,
Oropetium_20150105_03756, Oropetium_20150105_03789, Oropetium_20150105_03836, Oropetium_20150105_03847, Oropetium_20150105_03861, Oropetium_20150105_03866, Oropetium_20150105_03928, Oropetium_20150105_03955, Oropetium_20150105_03967, Oropetium_20150105_03991, Oropetium_20150105_04015, Oropetium_20150105_04041, Oropetium_20150105_04048, Oropetium_20150105_04065, Oropetium_20150105_04073, Oropetium_20150105_04115, Oropetium_20150105_04135, Oropetium_20150105_04137, Oropetium_20150105_04174, Oropetium_20150105_04233, Oropetium_20150105_04262, Oropetium_20150105_04322, Oropetium_20150105_04352, Oropetium_20150105_04451, Oropetium_20150105_04453,
Oropetium_20150105_04454, Oropetium_20150105_04460, Oropetium_20150105_04482, Oropetium_20150105_04484, Oropetium_20150105_04496, Oropetium_20150105_04521, Oropetium_20150105_04538, Oropetium_20150105_04539, Oropetium_20150105_04543, Oropetium_20150105_04599, Oropetium_20150105_04604, Oropetium_20150105_04617, Oropetium_20150105_04630, Oropetium_20150105_04635, Oropetium_20150105_04669, Oropetium_20150105_04683, Oropetium_20150105_04690, Oropetium_20150105_04718, Oropetium_20150105_04735, Oropetium_20150105_04762, Oropetium_20150105_04778, Oropetium_20150105_04791, Oropetium_20150105_04792, Oropetium_20150105_04797, Oropetium_20150105_04811,
Oropetium_20150105_04821, Oropetium_20150105_04822, Oropetium_20150105_04831, Oropetium_20150105_04843, Oropetium_20150105_04875, Oropetium_20150105_04882, Oropetium_20150105_04892, Oropetium_20150105_04930, Oropetium_20150105_04936, Oropetium_20150105_04939, Oropetium_20150105_04944, Oropetium_20150105_04951, Oropetium_20150105_05025, Oropetium_20150105_05061, Oropetium_20150105_05086, Oropetium_20150105_05099, Oropetium_20150105_05243, Oropetium_20150105_05248, Oropetium_20150105_05260, Oropetium_20150105_05276, Oropetium_20150105_05309, Oropetium_20150105_05310, Oropetium_20150105_05328, Oropetium_20150105_05355, Oropetium_20150105_05394,
Oropetium_20150105_05438, Oropetium_20150105_05454, Oropetium_20150105_05492, Oropetium_20150105_05510, Oropetium_20150105_05511, Oropetium_20150105_05536, Oropetium_20150105_05569, Oropetium_20150105_05586, Oropetium_20150105_05598, Oropetium_20150105_05621, Oropetium_20150105_05626, Oropetium_20150105_05636, Oropetium_20150105_05651, Oropetium_20150105_05673, Oropetium_20150105_05696, Oropetium_20150105_05722, Oropetium_20150105_05736, Oropetium_20150105_05753, Oropetium_20150105_05756, Oropetium_20150105_05779, Oropetium_20150105_05829, Oropetium_20150105_05842, Oropetium_20150105_05882, Oropetium_20150105_05901, Oropetium_20150105_05917,
Oropetium_20150105_05922, Oropetium_20150105_05932, Oropetium_20150105_05935, Oropetium_20150105_05939, Oropetium_20150105_05953, Oropetium_20150105_05961, Oropetium_20150105_05987, Oropetium_20150105_05989, Oropetium_20150105_06043, Oropetium_20150105_06055, Oropetium_20150105_06082, Oropetium_20150105_06105, Oropetium_20150105_06106, Oropetium_20150105_06118, Oropetium_20150105_06145, Oropetium_20150105_06169, Oropetium_20150105_06230, Oropetium_20150105_06239, Oropetium_20150105_06271, Oropetium_20150105_06293, Oropetium_20150105_06309, Oropetium_20150105_06310, Oropetium_20150105_06350, Oropetium_20150105_06351, Oropetium_20150105_06363,
Oropetium_20150105_06444, Oropetium_20150105_06452, Oropetium_20150105_06464, Oropetium_20150105_06492, Oropetium_20150105_06497, Oropetium_20150105_06510, Oropetium_20150105_06558, Oropetium_20150105_06595, Oropetium_20150105_06617, Oropetium_20150105_06631, Oropetium_20150105_06641, Oropetium_20150105_06654, Oropetium_20150105_06655, Oropetium_20150105_06661, Oropetium_20150105_06676, Oropetium_20150105_06713, Oropetium_20150105_06718, Oropetium_20150105_06726, Oropetium_20150105_06737, Oropetium_20150105_06837, Oropetium_20150105_06848, Oropetium_20150105_06856, Oropetium_20150105_06870, Oropetium_20150105_06886, Oropetium_20150105_06888,
Oropetium_20150105_06895, Oropetium_20150105_06927, Oropetium_20150105_06932, Oropetium_20150105_06933, Oropetium_20150105_06941, Oropetium_20150105_06948, Oropetium_20150105_06950, Oropetium_20150105_06982, Oropetium_20150105_06984, Oropetium_20150105_06988, Oropetium_20150105_06996, Oropetium_20150105_07012, Oropetium_20150105_07021, Oropetium_20150105_07028, Oropetium_20150105_07068, Oropetium_20150105_07103, Oropetium_20150105_07112, Oropetium_20150105_07118, Oropetium_20150105_07170, Oropetium_20150105_07179, Oropetium_20150105_07183, Oropetium_20150105_07209, Oropetium_20150105_07212, Oropetium_20150105_07231, Oropetium_20150105_07239,
Oropetium_20150105_07249, Oropetium_20150105_07317, Oropetium_20150105_07344, Oropetium_20150105_07353, Oropetium_20150105_07355, Oropetium_20150105_07356, Oropetium_20150105_07378, Oropetium_20150105_07379, Oropetium_20150105_07382, Oropetium_20150105_07388, Oropetium_20150105_07402, Oropetium_20150105_07411, Oropetium_20150105_07424, Oropetium_20150105_07567, Oropetium_20150105_07576, Oropetium_20150105_07621, Oropetium_20150105_07634, Oropetium_20150105_07680, Oropetium_20150105_07741, Oropetium_20150105_07745, Oropetium_20150105_07770, Oropetium_20150105_07794, Oropetium_20150105_07834, Oropetium_20150105_07851, Oropetium_20150105_07861,
Oropetium_20150105_07862, Oropetium_20150105_07868, Oropetium_20150105_07874, Oropetium_20150105_07909, Oropetium_20150105_07913, Oropetium_20150105_07941, Oropetium_20150105_07945, Oropetium_20150105_07964, Oropetium_20150105_07970, Oropetium_20150105_07995, Oropetium_20150105_07996, Oropetium_20150105_08011, Oropetium_20150105_08049, Oropetium_20150105_08060, Oropetium_20150105_08118, Oropetium_20150105_08140, Oropetium_20150105_08169, Oropetium_20150105_08183, Oropetium_20150105_08191, Oropetium_20150105_08198, Oropetium_20150105_08202, Oropetium_20150105_08222, Oropetium_20150105_08259, Oropetium_20150105_08264, Oropetium_20150105_08265,
Oropetium_20150105_08321, Oropetium_20150105_08322, Oropetium_20150105_08360, Oropetium_20150105_08364, Oropetium_20150105_08386, Oropetium_20150105_08394, Oropetium_20150105_08417, Oropetium_20150105_08435, Oropetium_20150105_08453, Oropetium_20150105_08455, Oropetium_20150105_08465, Oropetium_20150105_08471, Oropetium_20150105_08493, Oropetium_20150105_08510, Oropetium_20150105_08511, Oropetium_20150105_08533, Oropetium_20150105_08548, Oropetium_20150105_08550, Oropetium_20150105_08555, Oropetium_20150105_08557, Oropetium_20150105_08579, Oropetium_20150105_08595, Oropetium_20150105_08607, Oropetium_20150105_08642, Oropetium_20150105_08783,
Oropetium_20150105_08810, Oropetium_20150105_08817, Oropetium_20150105_08846, Oropetium_20150105_08860, Oropetium_20150105_08869, Oropetium_20150105_08885, Oropetium_20150105_08919, Oropetium_20150105_08926, Oropetium_20150105_08936, Oropetium_20150105_08973, Oropetium_20150105_08988, Oropetium_20150105_08991, Oropetium_20150105_09001, Oropetium_20150105_09009, Oropetium_20150105_09029, Oropetium_20150105_09071, Oropetium_20150105_09081, Oropetium_20150105_09101, Oropetium_20150105_09122, Oropetium_20150105_09133, Oropetium_20150105_09146, Oropetium_20150105_09174, Oropetium_20150105_09205, Oropetium_20150105_09264, Oropetium_20150105_09270,
Oropetium_20150105_09279, Oropetium_20150105_09307, Oropetium_20150105_09316, Oropetium_20150105_09325, Oropetium_20150105_09341, Oropetium_20150105_09357, Oropetium_20150105_09387, Oropetium_20150105_09442, Oropetium_20150105_09461, Oropetium_20150105_09462, Oropetium_20150105_09481, Oropetium_20150105_09533, Oropetium_20150105_09543, Oropetium_20150105_09562, Oropetium_20150105_09577, Oropetium_20150105_09579, Oropetium_20150105_09586, Oropetium_20150105_09604, Oropetium_20150105_09609, Oropetium_20150105_09643, Oropetium_20150105_09656, Oropetium_20150105_09660, Oropetium_20150105_09727, Oropetium_20150105_09793, Oropetium_20150105_09808,
Oropetium_20150105_09838, Oropetium_20150105_09851, Oropetium_20150105_09859, Oropetium_20150105_09866, Oropetium_20150105_09869, Oropetium_20150105_09870, Oropetium_20150105_09907, Oropetium_20150105_09914, Oropetium_20150105_09923, Oropetium_20150105_09940, Oropetium_20150105_09958, Oropetium_20150105_09960, Oropetium_20150105_09966, Oropetium_20150105_09971, Oropetium_20150105_09996, Oropetium_20150105_10021, Oropetium_20150105_10054, Oropetium_20150105_10065, Oropetium_20150105_10069, Oropetium_20150105_10134, Oropetium_20150105_10153, Oropetium_20150105_10154, Oropetium_20150105_10180, Oropetium_20150105_10213, Oropetium_20150105_10251,
Oropetium_20150105_10259, Oropetium_20150105_10260, Oropetium_20150105_10265, Oropetium_20150105_10280, Oropetium_20150105_10286, Oropetium_20150105_10287, Oropetium_20150105_10331, Oropetium_20150105_10358, Oropetium_20150105_10386, Oropetium_20150105_10387, Oropetium_20150105_10402, Oropetium_20150105_10405, Oropetium_20150105_10431, Oropetium_20150105_10433, Oropetium_20150105_10477, Oropetium_20150105_10505, Oropetium_20150105_10508, Oropetium_20150105_10549, Oropetium_20150105_10567, Oropetium_20150105_10575, Oropetium_20150105_10582, Oropetium_20150105_10583, Oropetium_20150105_10614, Oropetium_20150105_10625, Oropetium_20150105_10630,
Oropetium_20150105_10699, Oropetium_20150105_10707, Oropetium_20150105_10724, Oropetium_20150105_10765, Oropetium_20150105_10777, Oropetium_20150105_10800, Oropetium_20150105_10806, Oropetium_20150105_10828, Oropetium_20150105_10829, Oropetium_20150105_10892, Oropetium_20150105_10895, Oropetium_20150105_10921, Oropetium_20150105_10948, Oropetium_20150105_10959, Oropetium_20150105_10965, Oropetium_20150105_10984, Oropetium_20150105_10987, Oropetium_20150105_11002, Oropetium_20150105_11005, Oropetium_20150105_11023, Oropetium_20150105_11028, Oropetium_20150105_11032, Oropetium_20150105_11033, Oropetium_20150105_11038, Oropetium_20150105_11094,
Oropetium_20150105_11114, Oropetium_20150105_11141, Oropetium_20150105_11163, Oropetium_20150105_11171, Oropetium_20150105_11178, Oropetium_20150105_11214, Oropetium_20150105_11233, Oropetium_20150105_11253, Oropetium_20150105_11263, Oropetium_20150105_11295, Oropetium_20150105_11301, Oropetium_20150105_11306, Oropetium_20150105_11316, Oropetium_20150105_11334, Oropetium_20150105_11338, Oropetium_20150105_11363, Oropetium_20150105_11385, Oropetium_20150105_11404, Oropetium_20150105_11413, Oropetium_20150105_11419, Oropetium_20150105_11439, Oropetium_20150105_11443, Oropetium_20150105_11452, Oropetium_20150105_11474, Oropetium_20150105_11498,
Oropetium_20150105_11576, Oropetium_20150105_11601, Oropetium_20150105_11602, Oropetium_20150105_11614, Oropetium_20150105_11698, Oropetium_20150105_11734, Oropetium_20150105_11748, Oropetium_20150105_11763, Oropetium_20150105_11794, Oropetium_20150105_11804, Oropetium_20150105_11810, Oropetium_20150105_11816, Oropetium_20150105_11841, Oropetium_20150105_11852, Oropetium_20150105_11854, Oropetium_20150105_11857, Oropetium_20150105_11862, Oropetium_20150105_11868, Oropetium_20150105_11886, Oropetium_20150105_11938, Oropetium_20150105_11943, Oropetium_20150105_11949, Oropetium_20150105_11971, Oropetium_20150105_11983, Oropetium_20150105_11995,
Oropetium_20150105_12052, Oropetium_20150105_12062, Oropetium_20150105_12070, Oropetium_20150105_12084, Oropetium_20150105_12095, Oropetium_20150105_12152, Oropetium_20150105_12206, Oropetium_20150105_12208, Oropetium_20150105_12214, Oropetium_20150105_12216, Oropetium_20150105_12254, Oropetium_20150105_12268, Oropetium_20150105_12342, Oropetium_20150105_12345, Oropetium_20150105_12351, Oropetium_20150105_12357, Oropetium_20150105_12374, Oropetium_20150105_12377, Oropetium_20150105_12493, Oropetium_20150105_12503, Oropetium_20150105_12541, Oropetium_20150105_12597, Oropetium_20150105_12621, Oropetium_20150105_12681, Oropetium_20150105_12730,
Oropetium_20150105_12777, Oropetium_20150105_12793, Oropetium_20150105_12830, Oropetium_20150105_12832, Oropetium_20150105_12859, Oropetium_20150105_12863, Oropetium_20150105_12934, Oropetium_20150105_12956, Oropetium_20150105_12966, Oropetium_20150105_12998, Oropetium_20150105_13000, Oropetium_20150105_13009, Oropetium_20150105_13024, Oropetium_20150105_13033, Oropetium_20150105_13036, Oropetium_20150105_13071, Oropetium_20150105_13170, Oropetium_20150105_13171, Oropetium_20150105_13172, Oropetium_20150105_13173, Oropetium_20150105_13175, Oropetium_20150105_13179, Oropetium_20150105_13182, Oropetium_20150105_13225, Oropetium_20150105_13246,
Oropetium_20150105_13260, Oropetium_20150105_13292, Oropetium_20150105_13304, Oropetium_20150105_13322, Oropetium_20150105_13324, Oropetium_20150105_13375, Oropetium_20150105_13377, Oropetium_20150105_13390, Oropetium_20150105_13394, Oropetium_20150105_13398, Oropetium_20150105_13413, Oropetium_20150105_13416, Oropetium_20150105_13443, Oropetium_20150105_13489, Oropetium_20150105_13541, Oropetium_20150105_13547, Oropetium_20150105_13628, Oropetium_20150105_13635, Oropetium_20150105_13658, Oropetium_20150105_13663, Oropetium_20150105_13664, Oropetium_20150105_13699, Oropetium_20150105_13724, Oropetium_20150105_13734, Oropetium_20150105_13736,
Oropetium_20150105_13744, Oropetium_20150105_13772, Oropetium_20150105_13789, Oropetium_20150105_13827, Oropetium_20150105_13843, Oropetium_20150105_13877, Oropetium_20150105_13891, Oropetium_20150105_13928, Oropetium_20150105_13936, Oropetium_20150105_13939, Oropetium_20150105_13944, Oropetium_20150105_13968, Oropetium_20150105_13991, Oropetium_20150105_14001, Oropetium_20150105_14009, Oropetium_20150105_14037, Oropetium_20150105_14112, Oropetium_20150105_14129, Oropetium_20150105_14137, Oropetium_20150105_14138, Oropetium_20150105_14144, Oropetium_20150105_14145, Oropetium_20150105_14148, Oropetium_20150105_14150, Oropetium_20150105_14153,
Oropetium_20150105_14158, Oropetium_20150105_14166, Oropetium_20150105_14169, Oropetium_20150105_14177, Oropetium_20150105_14197, Oropetium_20150105_14205, Oropetium_20150105_14215, Oropetium_20150105_14249, Oropetium_20150105_14266, Oropetium_20150105_14297, Oropetium_20150105_14316, Oropetium_20150105_14346, Oropetium_20150105_14367, Oropetium_20150105_14374, Oropetium_20150105_14426, Oropetium_20150105_14431, Oropetium_20150105_14435, Oropetium_20150105_14436, Oropetium_20150105_14438, Oropetium_20150105_14439, Oropetium_20150105_14449, Oropetium_20150105_14462, Oropetium_20150105_14483, Oropetium_20150105_14484, Oropetium_20150105_14489,
Oropetium_20150105_14498, Oropetium_20150105_14501, Oropetium_20150105_14516, Oropetium_20150105_14531, Oropetium_20150105_14535, Oropetium_20150105_14536, Oropetium_20150105_14559, Oropetium_20150105_14614, Oropetium_20150105_14626, Oropetium_20150105_14637, Oropetium_20150105_14653, Oropetium_20150105_14679, Oropetium_20150105_14683, Oropetium_20150105_14722, Oropetium_20150105_14741, Oropetium_20150105_14752, Oropetium_20150105_14755, Oropetium_20150105_14771, Oropetium_20150105_14781, Oropetium_20150105_14800, Oropetium_20150105_14819, Oropetium_20150105_14826, Oropetium_20150105_14860, Oropetium_20150105_14872, Oropetium_20150105_14935,
Oropetium_20150105_14945, Oropetium_20150105_14972, Oropetium_20150105_15018, Oropetium_20150105_15029, Oropetium_20150105_15034, Oropetium_20150105_15040, Oropetium_20150105_15049, Oropetium_20150105_15058, Oropetium_20150105_15099, Oropetium_20150105_15101, Oropetium_20150105_15118, Oropetium_20150105_15124, Oropetium_20150105_15126, Oropetium_20150105_15164, Oropetium_20150105_15209, Oropetium_20150105_15216, Oropetium_20150105_15218, Oropetium_20150105_15223, Oropetium_20150105_15225, Oropetium_20150105_15226, Oropetium_20150105_15235, Oropetium_20150105_15258, Oropetium_20150105_15259, Oropetium_20150105_15278, Oropetium_20150105_15297

Regulon: Oropetium_20150105_16269 targets
